Transport, Outer Membrane Porin in Geoalkalibacter ferrihydriticus DSM 17813
Subsystem of EMBL GEMs Geoalkalibacter ferrihydriticus DSM 17813, a genome-scale metabolic model of Geoalkalibacter ferrihydriticus DSM 17813. It holds 62 reactions and 5 genes.
The model file names no subsystems; reactions are grouped by the subsystem or pathway that their identifiers have in BiGG, VMH, KEGG or MetaCyc, so a group may be only a fragment of its pathway.

reaction | equation | compartment | EC | gene rule | PMID
LalaDgluMdap (tripeptide) transport via diffusion (extracellular to periplasm) | L-alanine-D-glutamate-meso-2,6-diaminoheptanedioate [extracellular space] <-> L-alanine-D-glutamate-meso-2,6-diaminoheptanedioate [periplasm] | several | - | - | -
4-hydroxy-benzyl alcohol transport via diffusion (extracellular to periplasm) | 4-Hydroxy-benzyl alcohol [extracellular space] <-> 4-Hydroxy-benzyl alcohol [periplasm] | several | - | WP_040095461.1 or WP_040100047.1 | -
LalaDgluMdapDala (pentapeptide) transport via diffusion (extracellular to periplasm) | L-alanine-D-glutamate-meso-2,6-diaminoheptanedioate-D-alanine [extracellular space] <-> L-alanine-D-glutamate-meso-2,6-diaminoheptanedioate-D-alanine [periplasm] | several | - | - | -
Acetate transport via diffusion (extracellular to periplasm) | Acetate [extracellular space] <-> Acetate [periplasm] | several | - | WP_040095461.1 or WP_040100047.1 | -
D-alanyl-D-alanine (DalaDala) transport via diffusion (extracellular to periplasm) | D-Alanyl-D-alanine [extracellular space] <-> D-Alanyl-D-alanine [periplasm] | several | - | - | -
GlcNAc-anhMurNAc transport via diffusion (extracellular to periplasm) | N-Acetyl-D-glucosamine(anhydrous)N-Acetylmuramic acid [extracellular space] <-> N-Acetyl-D-glucosamine(anhydrous)N-Acetylmuramic acid [periplasm] | several | - | - | -
Arsenite transport via diffusion (extracellular to periplasm) | Arsenite [extracellular space] <-> Arsenite [periplasm] | several | - | - | -
Butyrate transport via diffusion (extracellular to periplasm) | Butyrate (n-C4:0) [extracellular space] <-> Butyrate (n-C4:0) [periplasm] | several | - | WP_040095461.1 or WP_040100047.1 | -
Calcium (Ca+2) transport via diffusion (extracellular to periplasm) | Calcium [extracellular space] <-> Calcium [periplasm] | several | 3.6.3.8 | WP_040095461.1 or WP_040100047.1 | -
Cadmium (Cd+2) transport via diffusion (extracellular to periplasm) | Cadmium [extracellular space] <-> Cadmium [periplasm] | several | - | WP_040095461.1 or WP_040100047.1 | -
Choline transport via diffusion (extracellular to periplasm) | Choline [extracellular space] <-> Choline [periplasm] | several | - | - | -
Chloride (Cl-1) transport via diffusion (extracellular to periplasm) | Chloride [extracellular space] <-> Chloride [periplasm] | several | - | WP_040095461.1 or WP_040100047.1 | -
CO2 transport via diffusion (extracellular to periplasm) | CO2 [extracellular space] <-> CO2 [periplasm] | several | - | WP_040095461.1 or WP_040100047.1 | -
Cobalt (Co+2) transport via diffusion (extracellular to periplasm) | Co2+ [extracellular space] <-> Co2+ [periplasm] | several | - | WP_040095461.1 or WP_040100047.1 | -
Copper (Cu+2) transport via diffusion (extracellular to periplasm) | Cu2+ [extracellular space] <-> Cu2+ [periplasm] | several | - | WP_040095461.1 or WP_040100047.1 | -
Copper (Cu+1) transport via diffusion (extracellular to periplasm) | Cu+ [extracellular space] <-> Cu+ [periplasm] | several | - | WP_040095461.1 or WP_040100047.1 | -
D-Alanine transport via diffusion (extracellular to periplasm) | D-Alanine [extracellular space] <-> D-Alanine [periplasm] | several | - | - | -
D-arabinose transport via diffusion (extracellular to periplasm) | D Arabinose [extracellular space] <-> D Arabinose [periplasm] | several | - | - | -
Decanoate transport via diffusion (extracellular to periplasm) | Decanoate (n-C10:0) [extracellular space] <-> Decanoate (n-C10:0) [periplasm] | several | - | - | -
Ethanol transport via diffusion (extracellular to periplasm) | Ethanol [extracellular space] <-> Ethanol [periplasm] | several | - | WP_040095461.1 or WP_040100047.1 | -
Iron (II) transport via diffusion (extracellular to periplasm) | Fe2+ [extracellular space] <-> Fe2+ [periplasm] | several | - | WP_040095461.1 or WP_040100047.1 | -
Iron (III) transport via diffusion (extracellular to periplasm) | Fe3+ [extracellular space] <-> Fe3+ [periplasm] | several | - | WP_040095461.1 or WP_040100047.1 | -
Formate transport via diffusion (extracellular to periplasm) | Formate [extracellular space] <-> Formate [periplasm] | several | - | WP_040095461.1 or WP_040100047.1 | -
D-galacturonate transport via diffusion (extracellular to periplasm) | D-Galacturonate [extracellular space] <-> D-Galacturonate [periplasm] | several | - | WP_040095461.1 or WP_040100047.1 | -
D-gluconate transport via diffusion (extracellular to periplasm) | D-Gluconate [extracellular space] <-> D-Gluconate [periplasm] | several | - | - | -
Glucose transport via diffusion (extracellular to periplasm) | D-Glucose [extracellular space] <-> D-Glucose [periplasm] | several | - | - | -
D-glucuronat transport via diffusion (extracellular to periplasm) | D-Glucuronate [extracellular space] <-> D-Glucuronate [periplasm] | several | - | WP_040095461.1 or WP_040100047.1 | -
Glycolate transport via diffusion (extracellular to periplasm) | Glycolate [extracellular space] <-> Glycolate [periplasm] | several | - | - | -
Glycerol transport via diffusion (extracellular to periplasm) | Glycerol [extracellular space] <-> Glycerol [periplasm] | several | - | WP_040095461.1 or WP_040100047.1 | -
H2O transport via diffusion (extracellular to periplasm) | H2O [extracellular space] <-> H2O [periplasm] | several | - | WP_040095461.1 or WP_040100047.1 or WP_052445995.1 or WP_074669495.1 or WP_082048007.1 (can also be spontaneous) | -
H2s transport via diffusion (extracellular to periplasm) | Hydrogen sulfide [extracellular space] <-> Hydrogen sulfide [periplasm] | several | - | - | -
Hydrogen transport via diffusion (extracellular to periplasm) | H2 [extracellular space] <-> H2 [periplasm] | several | - | WP_040095461.1 or WP_040100047.1 | -
Proton transport via diffusion (extracellular to periplasm) | H+ [extracellular space] <-> H+ [periplasm] | several | - | WP_040095461.1 or WP_040100047.1 | -
Hexanoate transport via diffusion (extracellular to periplasm) | Hexanoate (n-C6:0) [extracellular space] <-> Hexanoate (n-C6:0) [periplasm] | several | - | - | -
Hypoxanthine transport via diffusion (extracellular to periplasm) | Hypoxanthine [extracellular space] <-> Hypoxanthine [periplasm] | several | - | WP_040095461.1 or WP_040100047.1 | -
L-isoleucine transport via diffusion (extracellular to periplasm) | L-Isoleucine [extracellular space] <-> L-Isoleucine [periplasm] | several | - | WP_040095461.1 or WP_040100047.1 | -
Potassium transport via diffusion (extracellular to periplasm) | Potassium [extracellular space] <-> Potassium [periplasm] | several | - | WP_040095461.1 or WP_040100047.1 | -
L-leucine transport via diffusion (extracellular to periplasm) | L-Leucine [extracellular space] <-> L-Leucine [periplasm] | several | - | WP_040095461.1 or WP_040100047.1 | -
L-lysine transport via diffusion (extracellular to periplasm) | L-Lysine [extracellular space] <-> L-Lysine [periplasm] | several | - | WP_040095461.1 or WP_040100047.1 | -
Methanol transport via diffusion (extracellular to periplasm) | Methanol [extracellular space] <-> Methanol [periplasm] | several | - | WP_040095461.1 or WP_040100047.1 | -
Magnesium (Mg+2) transport via diffusion (extracellular to periplasm) | Magnesium [extracellular space] <-> Magnesium [periplasm] | several | - | WP_040095461.1 or WP_040100047.1 | -
Manganese (Mn+2) transport via diffusion (extracellular to periplasm) | Mn2+ [extracellular space] <-> Mn2+ [periplasm] | several | - | WP_040095461.1 or WP_040100047.1 | -
Molybdate transport via diffusion (extracellular to periplasm) | Molybdate [extracellular space] <-> Molybdate [periplasm] | several | - | WP_040095461.1 or WP_040100047.1 | -
Methanesulfonate transport via diffusion (extracellular to periplasm) | Methanesulfonate [extracellular space] <-> Methanesulfonate [periplasm] | several | - | WP_040095461.1 or WP_040100047.1 | -
Nitrious oxide transport via diffusion (extracellular to periplasm) | Nitrous oxide [extracellular space] <-> Nitrous oxide [periplasm] | several | - | - | -
Sodium transport via diffusion (extracellular to periplasm) | Sodium [extracellular space] <-> Sodium [periplasm] | several | - | WP_040095461.1 or WP_040100047.1 | -
Ammonia transport via diffusion (extracellular to periplasm) | Ammonium [extracellular space] <-> Ammonium [periplasm] | several | - | WP_040095461.1 or WP_040100047.1 (can also be spontaneous) | -
Nickel transport via diffusion (extracellular to periplasm) | Nickel [extracellular space] <-> Nickel [periplasm] | several | - | WP_040095461.1 or WP_040100047.1 | -
Nitrite transport via diffusion (extracellular to periplasm) | Nitrite [extracellular space] <-> Nitrite [periplasm] | several | - | WP_040095461.1 or WP_040100047.1 | -
Nitrate transport via diffusion (extracellular to periplasm) | Nitrate [extracellular space] <-> Nitrate [periplasm] | several | - | WP_040095461.1 or WP_040100047.1 | -
Octanoate transport via diffusion (extracellular to periplasm) | Octanoate (n-C8:0) [extracellular space] <-> Octanoate (n-C8:0) [periplasm] | several | - | - | -
Phosphate transport via diffusion (extracellular to periplasm) | Phosphate [extracellular space] <-> Phosphate [periplasm] | several | - | WP_040095461.1 or WP_040100047.1 | -
Propionate transport via diffusion | Propionate (n-C3:0) [extracellular space] <-> Propionate (n-C3:0) [periplasm] | several | - | WP_040095461.1 or WP_040100047.1 | -
L-Prolinylglycine transport via diffusion (extracellular to periplasm) | L-Prolinylglycine [extracellular space] <-> L-Prolinylglycine [periplasm] | several | - | - | -
Pyruvate transport via diffusion (extracellular to periplasm) | Pyruvate [extracellular space] <-> Pyruvate [periplasm] | several | - | WP_040095461.1 or WP_040100047.1 | -
Sulfite transport via diffusion (extracellular to periplasm) | Sulfite [extracellular space] <-> Sulfite [periplasm] | several | - | WP_040095461.1 or WP_040100047.1 | -
Sulfate transport via diffusion (extracellular to periplasm) | Sulfate [extracellular space] <-> Sulfate [periplasm] | several | - | WP_040095461.1 or WP_040100047.1 | -
D-tartrate transport via diffusion (extracellular to periplasm) | D-tartrate [extracellular space] <-> D-tartrate [periplasm] | several | - | - | -
Thiosulfate transport via diffusion (extracellular to periplasm) | Thiosulfate [extracellular space] <-> Thiosulfate [periplasm] | several | - | WP_040095461.1 or WP_040100047.1 | -
L-valine transport via diffusion (extracellular to periplasm) | L-Valine [extracellular space] <-> L-Valine [periplasm] | several | - | WP_040095461.1 or WP_040100047.1 | -
Xanthine transport via diffusion (extracellular to periplasm) | Xanthine [extracellular space] <-> Xanthine [periplasm] | several | - | - | -
Zinc (Zn+2) transport via diffusion (extracellular to periplasm) | Zinc [extracellular space] <-> Zinc [periplasm] | several | - | WP_040095461.1 or WP_040100047.1 | -

Genes: WP_040095461.1, WP_040100047.1, WP_052445995.1, WP_074669495.1, WP_082048007.1